Organism: Helicobacter cetorum MIT 00-7128. Proteins placed by automatic annotation (unreviewed entries).

Sub-pathway: dimethylallyl diphosphate from (2E)-4-hydroxy-3-methylbutenyl diphosphate
Step 1 of 1: 4-hydroxy-3-methylbut-2-enyl diphosphate reductase (EC 1.17.7.4). Genes: ispH (HCW_07890, I0EPG6)
  isopentenyl diphosphate + 2 oxidized [2Fe-2S]-[ferredoxin] + H2O = (2E)-4-hydroxy-3-methylbut-2-enyl diphosphate + 2 reduced [2Fe-2S]-[ferredoxin] + 2 H(+) [RHEA:24488]
  dimethylallyl diphosphate + 2 oxidized [2Fe-2S]-[ferredoxin] + H2O = (2E)-4-hydroxy-3-methylbut-2-enyl diphosphate + 2 reduced [2Fe-2S]-[ferredoxin] + 2 H(+) [RHEA:24825]

Pathway: dimethylallyl diphosphate biosynthesis (isoprenoid biosynthesis) in Helicobacter cetorum MIT 00-7128.
